# Amino sugar and nucleotide sugar metabolism - Paenibacillus hunanensis
KEGG pathway phk00520
Organism: Paenibacillus hunanensis (Prokaryotes > Bacteria > Bacilli > Paenibacillus)
Projected from a reference pathway through KEGG orthologs, so not all of it need apply to this organism.
Class: Metabolism > Glycan biosynthesis and metabolism

## UDP-MurNAc biosynthesis, Fru-6P => UDP-MurNAc (module M00995, complete in this genome)
1. D-Fructose 6-phosphate => D-Glucosamine 6-phosphate. L-Glutamine + D-Fructose 6-phosphate <=> L-Glutamate + D-Glucosamine 6-phosphate (R00768, EC 2.6.1.16). Catalysed by glutamine---fructose-6-phosphate transaminase (isomerizing): glmS (SK066_20040).
2. D-Glucosamine 6-phosphate <=> alpha-D-Glucosamine 1-phosphate. alpha-D-Glucosamine 1-phosphate <=> D-Glucosamine 6-phosphate (R02060, EC 5.4.2.10). Catalysed by phosphoglucosamine mutase: glmM (SK066_20045).
3. alpha-D-Glucosamine 1-phosphate => N-Acetyl-alpha-D-glucosamine 1-phosphate. Acetyl-CoA + alpha-D-Glucosamine 1-phosphate <=> CoA + N-Acetyl-alpha-D-glucosamine 1-phosphate (R05332, EC 2.3.1.157). Catalysed by bifunctional UDP-N-acetylglucosamine pyrophosphorylase / glucosamine-1-phosphate N-acetyltransferase: glmU (SK066_00170).
4. N-Acetyl-alpha-D-glucosamine 1-phosphate => UDP-N-acetyl-alpha-D-glucosamine. UTP + N-Acetyl-alpha-D-glucosamine 1-phosphate <=> Diphosphate + UDP-N-acetyl-alpha-D-glucosamine (R00416, EC 2.7.7.23). Catalysed by bifunctional UDP-N-acetylglucosamine pyrophosphorylase / glucosamine-1-phosphate N-acetyltransferase: glmU.
5. UDP-N-acetyl-alpha-D-glucosamine => UDP-N-acetyl-3-(1-carboxyvinyl)-D-glucosamine. Phosphoenolpyruvate + UDP-N-acetyl-alpha-D-glucosamine <=> UDP-N-acetyl-3-(1-carboxyvinyl)-D-glucosamine + Orthophosphate (R00660, EC 2.5.1.7). Catalysed by UDP-N-acetylglucosamine 1-carboxyvinyltransferase: SK066_00490, murA (SK066_03225).
6. UDP-N-acetyl-3-(1-carboxyvinyl)-D-glucosamine => UDP-N-acetylmuramate. UDP-N-acetylmuramate + NAD+ <=> UDP-N-acetyl-3-(1-carboxyvinyl)-D-glucosamine + NADH + H+ (R03191, EC 1.3.1.98). Catalysed by UDP-N-acetylmuramate dehydrogenase: SK066_12490. Alternatively: UDP-N-acetylmuramate + NADP+ <=> UDP-N-acetyl-3-(1-carboxyvinyl)-D-glucosamine + NADPH + H+ (R03192, EC 1.3.1.98). Catalysed by UDP-N-acetylmuramate dehydrogenase: SK066_12490.

## UDP-Glc biosynthesis, Glc => UDP-Glc (module M00549, complete in this genome)
1. alpha-D-Glucose => alpha-D-Glucose 6-phosphate. ATP + alpha-D-Glucose <=> ADP + alpha-D-Glucose 6-phosphate (R01786, EC 2.7.1.2). Catalysed by glucokinase: SK066_21300, SK066_00695.
2. alpha-D-Glucose 6-phosphate <=> D-Glucose 1-phosphate. D-Glucose 1-phosphate <=> alpha-D-Glucose 6-phosphate (R00959, EC 5.4.2.2). Catalysed by phosphoglucomutase: SK066_03255.
3. D-Glucose 1-phosphate <=> UDP-glucose. UTP + D-Glucose 1-phosphate <=> Diphosphate + UDP-glucose (R00289, EC 2.7.7.9). Catalysed by UTP--glucose-1-phosphate uridylyltransferase: galU (SK066_19815), galU (SK066_21225), galU (SK066_03665), galU (SK066_03670).

## UDP-Gal biosynthesis, Gal => UDP-Gal (module M00554, complete in this genome)
1. alpha-D-Galactose => alpha-D-Galactose 1-phosphate. ATP + alpha-D-Galactose <=> ADP + alpha-D-Galactose 1-phosphate (R01092, EC 2.7.1.6). Catalysed by galactokinase: SK066_06455, SK066_09905.
2. alpha-D-Galactose 1-phosphate <=> UDP-alpha-D-galactose. UDP-glucose + alpha-D-Galactose 1-phosphate <=> D-Glucose 1-phosphate + UDP-alpha-D-galactose (R00955, EC 2.7.7.12). Catalysed by UDPglucose--hexose-1-phosphate uridylyltransferase: SK066_06465.

## GDP-Man biosynthesis, Fru-6P => GDP-Man (module M01000, partly present)
1. D-Fructose 6-phosphate <=> D-Mannose 6-phosphate. D-Mannose 6-phosphate <=> D-Fructose 6-phosphate (R00772, EC 5.3.1.8). Catalysed by mannose-6-phosphate isomerase: SK066_16860; mannose-1-phosphate guanylyltransferase / mannose-6-phosphate isomerase: SK066_21170, SK066_03445.
2. D-Mannose 6-phosphate <=> D-Mannose 1-phosphate. Reaction R01818. No gene is listed for this step.
3. D-Mannose 1-phosphate <=> GDP-mannose. GTP + D-Mannose 1-phosphate <=> Diphosphate + GDP-mannose (R00885, EC 2.7.7.13). Catalysed by mannose-1-phosphate guanylyltransferase / mannose-6-phosphate isomerase: SK066_21170, SK066_03445.

## Further reactions
UDP-glucose => UDP-glucuronate. UDP-glucose + H2O + 2 NAD+ <=> UDP-glucuronate + 2 NADH + 2 H+ (R00286, EC 1.1.1.22). Catalysed by UDPglucose 6-dehydrogenase: SK066_21160, SK066_03430.
UDP-glucose <=> UDP-alpha-D-galactose (R00291, EC 5.1.3.2). Catalysed by UDP-glucose 4-epimerase: galE (SK066_06460), SK066_03470.
D-Glucosamine 6-phosphate => D-Fructose 6-phosphate. D-Glucosamine 6-phosphate + H2O <=> D-Fructose 6-phosphate + Ammonia (R00765, EC 3.5.99.6). Catalysed by glucosamine-6-phosphate deaminase: nagB (SK066_05665).
UDP-N-acetyl-alpha-D-glucosamine <=> UDP-N-acetyl-D-mannosamine (R00420, EC 5.1.3.14). Catalysed by UDP-N-acetylglucosamine 2-epimerase (non-hydrolysing): wecB (SK066_03165).
N-Acetyl-D-mannosamine 6-phosphate <=> N-Acetyl-D-glucosamine 6-phosphate. N-Acetyl-D-glucosamine 6-phosphate <=> N-Acetyl-D-mannosamine 6-phosphate (R02087, EC 5.1.3.9). Catalysed by N-acylglucosamine-6-phosphate 2-epimerase: SK066_03885.
N-Acetyl-D-glucosamine 6-phosphate => D-Glucosamine 6-phosphate. N-Acetyl-D-glucosamine 6-phosphate + H2O <=> D-Glucosamine 6-phosphate + Acetate (R02059, EC 3.5.1.25). Catalysed by N-acetylglucosamine-6-phosphate deacetylase: nagA (SK066_05660).
N-Acetyl-D-glucosamine => N-Acetyl-D-glucosamine 6-phosphate. Protein N(pi)-phospho-L-histidine + N-Acetyl-D-glucosamine <=> Protein histidine + N-Acetyl-D-glucosamine 6-phosphate (R05199, EC 2.7.1.193). Catalysed by sugar PTS system EIIA component: SK066_00975; N-acetylglucosamine PTS system EIICBA or EIICB component: nagE (SK066_02210).
Chitobiose => N-Acetyl-D-glucosamine. Chitobiose + H2O <=> 2 N-Acetyl-D-glucosamine (R00022, EC 3.2.1.52). Catalysed by beta-N-acetylhexosaminidase: nagZ (SK066_08790).
N-Acetylmuramate => N-Acetylmuramic acid 6-phosphate. N-Acetylmuramate + Protein N(pi)-phospho-L-histidine <=> N-Acetylmuramic acid 6-phosphate + Protein histidine (R08559, EC 2.7.1.192). Catalysed by sugar PTS system EIIA component: SK066_00975.
alpha-D-Glucose 6-phosphate <=> beta-D-Fructose 6-phosphate (R02740, EC 5.3.1.9). Catalysed by glucose-6-phosphate isomerase: SK066_17270.
alpha-D-Glucose 6-phosphate <=> D-Fructose 6-phosphate (R13199, EC 5.3.1.9). Catalysed by glucose-6-phosphate isomerase: SK066_17270.
D-Glucose 1-phosphate <=> ADP-glucose. ATP + D-Glucose 1-phosphate <=> Diphosphate + ADP-glucose (R00948, EC 2.7.7.27). Catalysed by glucose-1-phosphate adenylyltransferase: SK066_10695, glgD (SK066_12990), SK066_12995.
UDP-glucose => UDP-6-sulfoquinovose. UDP-glucose + Sulfite <=> UDP-6-sulfoquinovose + H2O (R05775, EC 3.13.1.1). Catalysed by UDP-sulfoquinovose synthase: SK066_13645.
1,4-beta-D-Xylan => D-Xylose. D-Xylose + 1,4-beta-D-Xylan <=> 1,4-beta-D-Xylan + H2O (R01433, EC 3.2.1.37). Catalysed by xylan 1,4-beta-xylosidase: SK066_15875, SK066_22380.
Arabinan => L-Arabinose. Arabinan + H2O <=> Arabinan + L-Arabinose (R01762, EC 3.2.1.55). Catalysed by alpha-L-arabinofuranosidase: SK066_17505, SK066_17515; arabinoxylan arabinofuranohydrolase: SK066_11895.
GDP-L-fucose <=> GDP-4-dehydro-6-deoxy-D-mannose. GDP-L-fucose + NADP+ <=> GDP-4-dehydro-6-deoxy-D-mannose + NADPH + H+ (R05692, EC 1.1.1.271). Catalysed by GDP-L-fucose synthase: SK066_21215, SK066_03440.
D-Fructose => D-Fructose 6-phosphate. ATP + D-Fructose <=> ADP + D-Fructose 6-phosphate (R00760, EC 2.7.1.4). Catalysed by fructokinase: SK066_16595.
D-Glucose => alpha-D-Glucose 6-phosphate. Protein N(pi)-phospho-L-histidine + D-Glucose <=> Protein histidine + alpha-D-Glucose 6-phosphate (R02738, EC 2.7.1.199). Catalysed by sugar PTS system EIIA component: SK066_00975; maltose/glucose PTS system EIICB component: SK066_03880; glucose PTS system EIICBA or EIICB component: ptsG (SK066_06490), SK066_08240.

## Other genes on the map
gmd (SK066_21210): GDP-mannose 4,6-dehydratase [K01711; EC 4.2.1.47]
gmd (SK066_03435): GDP-mannose 4,6-dehydratase [K01711; EC 4.2.1.47]

## Modules complete in this genome
UDP-Glc biosynthesis, Glc => UDP-Glc (M00549)
UDP-Gal biosynthesis, Gal => UDP-Gal (M00554)
UDP-GlcNAc biosynthesis, prokaryotes, Fru-6P => UDP-GlcNAc (M00909)
UDP-MurNAc biosynthesis, Fru-6P => UDP-MurNAc (M00995)
